# Carotenoid biosynthesis - Allomeiothermus silvanus
KEGG pathway msv00906
Organism: Allomeiothermus silvanus (Prokaryotes > Bacteria > Deinococcota > Allomeiothermus)
Projected from a reference pathway through KEGG orthologs, so not all of it need apply to this organism.
Class: Metabolism > Metabolism of terpenoids and polyketides

Lycopene biosynthesis, geranylgeranyl-PP => lycopene (module M00097, complete in this genome):
Step 1: Geranylgeranyl diphosphate => Prephytoene diphosphate. 2 Geranylgeranyl diphosphate <=> Diphosphate + Prephytoene diphosphate (R02065, EC 2.5.1.32). Catalysed by 15-cis-phytoene synthase: Mesil_1486.
Step 2: Prephytoene diphosphate => 15-cis-Phytoene. Prephytoene diphosphate <=> Diphosphate + 15-cis-Phytoene (R04218, EC 2.5.1.32). Catalysed by 15-cis-phytoene synthase: Mesil_1486.
Step 3: 15-cis-Phytoene => 15,9'-dicis-Phytofluene. Reaction R09653. No gene is listed for this step.
Step 4: 15,9'-dicis-Phytofluene => 9,15,9'-tricis-zeta-Carotene. Reaction R09654. No gene is listed for this step.
Step 5: 9,15,9'-tricis-zeta-Carotene => 9,9'-dicis-zeta-Carotene. Reaction R09655. No gene is listed for this step.
Step 6: 9,9'-dicis-zeta-Carotene => 7,9,9'-tricis-Neurosporene. Reaction R09656. No gene is listed for this step.
Step 7: 7,9,9'-tricis-Neurosporene => 7,9,7',9'-tetracis-Lycopene. Reaction R09658. No gene is listed for this step.
Step 8: 7,9,7',9'-tetracis-Lycopene => Lycopene. Reaction R07512. No gene is listed for this step.
Step 9: From the product of step 2: 15-cis-Phytoene => all-trans-Phytofluene. 15-cis-Phytoene + Acceptor <=> all-trans-Phytofluene + Reduced acceptor (R09692, EC 1.3.99.28, 1.3.99.29, 1.3.99.31). Catalysed by phytoene desaturase: Mesil_1000.
Step 10: all-trans-Phytofluene => all-trans-zeta-Carotene. all-trans-Phytofluene + Acceptor <=> all-trans-zeta-Carotene + Reduced acceptor (R04787, EC 1.3.99.28, 1.3.99.29, 1.3.99.31). Catalysed by phytoene desaturase: Mesil_1000.
Step 11: all-trans-zeta-Carotene => all-trans-Neurosporene. all-trans-zeta-Carotene + Reduced acceptor + Oxygen <=> all-trans-Neurosporene + 2 H2O + Acceptor (R04798, EC 1.3.99.26, 1.3.99.28, 1.3.99.31). Catalysed by phytoene desaturase: Mesil_1000.
Step 12: all-trans-Neurosporene => Lycopene. all-trans-Neurosporene + Reduced acceptor + Oxygen <=> Lycopene + Acceptor + 2 H2O (R04800, EC 1.3.99.26, 1.3.99.31). Catalysed by phytoene desaturase: Mesil_1000.

Zeaxanthin biosynthesis, lycopene => beta-carotene => zeaxanthin (module M01045, partly present):
Step 1: Lycopene <=> gamma-Carotene (R05341, EC 5.5.1.19). Catalysed by lycopene beta-cyclase: Mesil_1488; lycopene beta-cyclase: Mesil_1489.
Step 2: gamma-Carotene <=> beta-Carotene (R03824, EC 5.5.1.19). Catalysed by lycopene beta-cyclase: Mesil_1488; lycopene beta-cyclase: Mesil_1489.
Step 3: beta-Carotene => beta-Cryptoxanthin. Reaction R07558. No gene is listed for this step.
Step 4: beta-Cryptoxanthin => Zeaxanthin. Reaction R07559. No gene is listed for this step.

Further reactions:
- delta-Carotene <=> alpha-Carotene (R06962, EC 5.5.1.19). Catalysed by lycopene beta-cyclase: Mesil_1488.
- Prephytoene diphosphate => 15-cis-Phytoene. Prephytoene diphosphate <=> all-trans-Phytoene + Diphosphate (R07270, EC 2.5.1.32). Catalysed by 15-cis-phytoene synthase: Mesil_1486.
- all-trans-Neurosporene <=> beta-Zeacarotene (R04801, EC 5.5.1.19). Catalysed by lycopene beta-cyclase: Mesil_1488.
- beta-Zeacarotene <=> 7,8-Dihydro-beta-carotene (R07856, EC 5.5.1.19). Catalysed by lycopene beta-cyclase: Mesil_1488.

Compounds on the reference map, across all species:
Geranylgeranyl diphosphate; trans,trans-Farnesyl diphosphate; beta-Carotene; Prephytoene diphosphate; Presqualene diphosphate; all-trans-Phytoene; all-trans-Phytofluene; 15-cis-Phytoene; all-trans-zeta-Carotene; all-trans-Neurosporene; Lycopene; alpha-Carotene; beta-Zeacarotene; gamma-Carotene; Abscisate; Zeaxanthin; Antheraxanthin; Astaxanthin; Canthaxanthin; Capsanthin; Capsorubin; delta-Carotene; Zeinoxanthin; beta-Cryptoxanthin; Echinenone; Lutein; Neoxanthin; Neurosporaxanthin; Torulene; Violaxanthin; Strigol; Phaseic acid; 9'-cis-Neoxanthin; 9-cis-Violaxanthin; Xanthoxin; Xanthoxic acid; Abscisic aldehyde; Abscisic alcohol; 8'-Hydroxyabscisate; 9,9'-dicis-zeta-Carotene; 7,9,7',9'-tetracis-Lycopene; 1'-Hydroxy-gamma-carotene; 1'-Hydroxytorulene; 1'-Hydroxy-gamma-carotene glucoside; 1'-Hydroxy-gamma-carotene glucoside ester; 3,4-Dehydrolycopene; 3,4-Dehydrorhodopin; Anhydrorhodovibrin; Rhodovibrin; Hydroxyspirilloxanthin; Spirilloxanthin; 2-Ketospirilloxanthin; 2,2'-Diketospirilloxanthin; 3,4-Dihydroanhydrorhodovibrin; 3',4'-Dihydrorhodovibrin; 3,4,3',4'-Tetrahydrospirilloxanthin; Chloroxanthin; 3,4-Dihydrospheroidene; Demethylspheroidene; Spheroidene; Hydroxyspheroidene; Spheroidenone; Hydroxyspheroidenone; Chlorobactene; Hydroxychlorobactene; Hydroxychlorobactene glucoside; Hydroxychlorobactene glucoside ester; (2'S)-Deoxymyxol 2'-(2,4-di-O-methyl-alpha-L-fucoside); (3R,2'S)-Myxol 2'-(2,4-di-O-methyl-alpha-L-fucoside); (2'S)-Deoxymyxol 2'-alpha-L-fucoside; (3R,2'S)-Myxol 2'-alpha-L-fucoside; (3S,2'S)-4-Ketomyxol 2'-alpha-L-fucoside; Isorenieratene; 3'-Hydroxyechinenone; 3-Hydroxyechinenone; Phoenicoxanthin; Adonixanthin; Zeaxanthin diglucoside; Abscisic acid glucose ester; Dihydrophaseic acid; alpha-Cryptoxanthin; Thermocryptoxanthin; Thermozeaxanthin; Thermobiszeaxanthin; 4,4'-Diapophytoene; 4,4'-Diaponeurosporene; 4,4'-Diaponeurosporenic acid; Glucosyl-4,4'-diaponeurosporenoate; Staphyloxanthin; Rhodopinal; Rhodopinal glucoside; (2S,2'S)-Oscillol; (2S,2'S)-Oscillol 2,2'-di(alpha-L-fucoside); epsilon-Carotene; R.g.-Keto I; R.g.-Keto III; Thiothece-474; Okenone; Caloxanthin; Nostoxanthin; 7,8-Dihydro-beta-carotene; beta-Isorenieratene; Astaxanthin diester; Strigolactone ABC-rings; 5-Deoxystrigol; 7,9,9'-tricis-Neurosporene; 9,15,9'-tricis-zeta-Carotene; 15,9'-dicis-Phytofluene; 1-Hydroxy-1,2-dihydrolycopene; 4,4'-Diapolycopene; 4,4'-Diapolycopenedial; 4'-Apo-beta,psi-caroten-4'-al; 9-cis-beta-Carotene; 9-cis-10'-Apo-beta-carotenal; Carlactone; 4,4'-Diapolycopene-4,4'-dioate; Dihydroisopentenyldehydrorhodopin; Isopentenyldehydrorhodopin; Dihydrobisanhydrobacterioruberin; 1'-Hydroxy-1',2'-dihydro-beta,psi-caroten-4'-one; Bisanhydrobacterioruberin; Monoanhydrobacterioruberin; Bacterioruberin

Modules complete in this genome:
- Lycopene biosynthesis, geranylgeranyl-PP => lycopene (M00097)

Related pathways:
- Terpenoid backbone biosynthesis
